One subsystem of EMBL GEMs Erythrobacter longus DSM 6997, a genome-scale metabolic model of Erythrobacter longus DSM 6997: 7 reactions and 5 genes.
The model file names no subsystems; reactions are grouped by the subsystem or pathway that their identifiers have in BiGG, VMH, KEGG or MetaCyc, so a group may be only a fragment of its pathway.

1. Glycerate kinase, EC 2.7.1.31
   ATP + (R)-Glycerate => D-Glycerate 2-phosphate + ADP + H+  (cytosol)

2. Phosphoglycerate dehydrogenase, EC 1.1.1.95
   3-Phospho-D-glycerate + Nicotinamide adenine dinucleotide => 3-Phosphohydroxypyruvate + H+ + Nicotinamide adenine dinucleotide - reduced  (cytosol)
   Genes: WP_034959433.1

3. Phosphoserine transaminase, EC 2.6.1.52
   3-Phosphohydroxypyruvate + L-Glutamate => 2-Oxoglutarate + O-Phospho-L-serine  (cytosol)
   Genes: WP_034959434.1

4. Phosphoserine phosphatase (L-serine), EC 3.1.3.3
   H2O + O-Phospho-L-serine => Phosphate + L-Serine  (cytosol)
   Genes: WP_034957595.1

5. Glycine hydroxymethyltransferase, reversible, EC 2.1.2.1
   L-Serine + 5,6,7,8-Tetrahydrofolate <=> Glycine + H2O + 5,10-Methylenetetrahydrofolate  (cytosol)
   Genes: WP_034957613.1

6. L-serine deaminase, EC 4.3.1.19
   L-Serine => Ammonium + Pyruvate  (cytosol)
   Genes: WP_034959821.1

7. L-threonine dehydrogenase, EC 1.1.1.103
   Nicotinamide adenine dinucleotide + L-Threonine => L-2-Amino-3-oxobutanoate + H+ + Nicotinamide adenine dinucleotide - reduced  (cytosol)

Subsystem: Glycine and Serine Metabolism